Threonine and Lysine Metabolism in Lentzea kentuckyensis NRRL B 24416
Subsystem of EMBL GEMs Lentzea kentuckyensis NRRL B 24416, a genome-scale metabolic model of Lentzea kentuckyensis NRRL B 24416. It holds 13 reactions and 21 genes.
The model file names no subsystems; reactions are grouped by the subsystem or pathway that their identifiers have in BiGG, VMH, KEGG or MetaCyc, so a group may be only a fragment of its pathway.

- L-Aspartate + ATP <=> 4-Phospho-L-aspartate + ADP in the cytosol. Aspartate kinase (EC 2.7.2.4), encoded by WP_086668202.1.
- L-Aspartate 4-semialdehyde + NADP+ + Phosphate <=> 4-Phospho-L-aspartate + H+ + NADPH in the cytosol. Aspartate-semialdehyde dehydrogenase (EC 1.2.1.11), encoded by WP_086668201.1.
- L-Allo-threonine + NADP+ <=> L-2-Amino-3-oxobutanoate + H+ + NADPH in the cytosol. L-allo-threonine dehydrogenase (EC 1.1.1.381), encoded by WP_086665571.1.
- L-Homoserine + NADP+ <=> L-Aspartate 4-semialdehyde + H+ + NADPH in the cytosol. Homoserine dehydrogenase (NADPH) (EC 1.1.1.3), encoded by WP_086668836.1.
- L-Aspartate 4-semialdehyde + Pyruvate => 2,3-Dihydrodipicolinate + H+ + 2 H2O in the cytosol. Dihydrodipicolinate synthase, encoded by WP_086665423.1 or WP_086665755.1 or WP_086667259.1.
- 2,3-Dihydrodipicolinate + H+ + NADPH => NADP+ + 2,3,4,5-Tetrahydrodipicolinate in the cytosol. Dihydrodipicolinate reductase (NADPH) (EC 1.3.1.26), encoded by WP_086665741.1.
- H2O + Succinyl-CoA + 2,3,4,5-Tetrahydrodipicolinate => CoA + N-Succinyl-2-L-amino-6-oxoheptanedioate in the cytosol. Tetrahydrodipicolinate succinylase (EC 2.3.1.117), encoded by WP_086661698.1 or WP_086661816.1 or WP_086662769.1.
- 2-Oxoglutarate + N-Succinyl-LL-2,6-diaminoheptanedioate <=> L-Glutamate + N-Succinyl-2-L-amino-6-oxoheptanedioate in the cytosol. Succinyldiaminopimelate transaminase (EC 2.6.1.17), encoded by WP_086662883.1 or WP_086665464.1.
- ATP + L-Homoserine => ADP + H+ + O-Phospho-L-homoserine in the cytosol. Homoserine kinase (EC 2.7.1.39), encoded by WP_086668838.1.
- H2O + O-Phospho-L-homoserine => Phosphate + L-Threonine in the cytosol. Threonine synthase (EC 4.2.3.1), encoded by WP_086667550.1 or WP_086668837.1.
- H2O + N-Succinyl-LL-2,6-diaminoheptanedioate => LL-2,6-Diaminoheptanedioate + Succinate in the cytosol. Succinyl-diaminopimelate desuccinylase (EC 3.5.1.18), encoded by WP_086662767.1 or WP_086663431.1 or WP_086669227.1.
- LL-2,6-Diaminoheptanedioate <=> Meso-2,6-Diaminoheptanedioate in the cytosol. Diaminopimelate epimerase (EC 5.1.1.7), encoded by WP_086666478.1.
- Meso-2,6-Diaminoheptanedioate + H+ => CO2 + L-Lysine in the cytosol. Diaminopimelate decarboxylase (EC 4.1.1.20), encoded by WP_086668835.1.

Genes: WP_086668201.1, WP_086668202.1, WP_086665571.1, WP_086668835.1, WP_086666478.1, WP_086665741.1, WP_086665423.1, WP_086665755.1, WP_086667259.1, WP_086668836.1, WP_086668838.1, WP_086662767.1, WP_086663431.1, WP_086669227.1, WP_086662883.1, WP_086665464.1, WP_086661698.1, WP_086661816.1, WP_086662769.1, WP_086667550.1, WP_086668837.1